MapMan bin: Protein homeostasis > proteolysis > metallopeptidase activities > aminopeptidase activities > M24-class methionyl aminopeptidase (MAP1)
Species: Trochodendron aralioides
Database: MapMan bin assignment (PLAZA 5.0)
Identifier: 19.4.5.6.1
Parent bin: Protein homeostasis > proteolysis > metallopeptidase activities > aminopeptidase activities

Genes assigned to this bin (3):
- TAR374G1280
- TAR375G0828
- TAR381G0509
